EMBL GEMs Aliifodinibius roseus DSM 21986: Fatty acid synthesis
Organism: Aliifodinibius roseus DSM 21986
3 reactions and 2 genes.
The model file names no subsystems; reactions are grouped by the subsystem or pathway that their identifiers have in BiGG, VMH, KEGG or MetaCyc, so a group may be only a fragment of its pathway.

reaction | equation | compartment | EC | gene rule | PMID
KAS13: B-ketoacyl synthetase (octadecanoate) | Acetyl-CoA + 23 H+ + 8 Malonyl-CoA + 16 NADPH => 8 CO2 + 9 CoA + 7 H2O + 16 NADP+ + Octadecanoate (n-C18:0) | cytosol | 2.3.1.41 | WP_073065314.1 and WP_073067157.1 | -
KAS17: B-ketoacyl synthetase (n-C18:1) | Acetyl-CoA + 22 H+ + 8 Malonyl-CoA + 15 NADPH => 8 CO2 + 9 CoA + 7 H2O + 15 NADP+ + Octadecenoate (n-C18:1) | cytosol | - | WP_073065314.1 and WP_073067157.1 | -
KAS7: B-ketoacyl synthetase (n-C16:1) | Acetyl-CoA + 19 H+ + 7 Malonyl-CoA + 13 NADPH => 7 CO2 + 8 CoA + 6 H2O + Hexadecenoate (n-C16:1) + 13 NADP+ | cytosol | - | WP_073065314.1 and WP_073067157.1 | -